Glyoxylate cycle in Amphritea balenae

Class: Carbohydrate metabolism. Proteins placed by automatic annotation (unreviewed entries).

Sub-pathway: (S)-malate from isocitrate
Step 2 of 2: malate synthase (EC 2.3.3.9). Genes: glcB (EHS89_18610, A0A3P1SIX1)
  glyoxylate + acetyl-CoA + H2O = (S)-malate + CoA + H(+) [RHEA:18181]
